A KEGG organism pathway
Organism: Paracoccus denitrificans (Prokaryotes > Bacteria > Alphaproteobacteria > Paracoccus)
Projected from a reference pathway through KEGG orthologs, so not all of it need apply to this organism.

Reactions
L-Selenocysteine => L-Alanine + Hydrogen selenide. L-Selenocysteine + Reduced acceptor <=> Hydrogen selenide + L-Alanine + Acceptor (R03599, EC 4.4.1.16). Catalysed by cysteine desulfurase / selenocysteine lyase: Pden_3970.
Hydrogen selenide => Selenophosphoric acid. ATP + Hydrogen selenide + H2O <=> AMP + Selenophosphoric acid + Orthophosphate (R03595, EC 2.7.9.3). Catalysed by selenide, water dikinase: Pden_2723.
L-Seryl-tRNA(Sec) + Selenophosphoric acid => L-Selenocysteinyl-tRNA(Sec). L-Seryl-tRNA(Sec) + Selenophosphoric acid <=> L-Selenocysteinyl-tRNA(Sec) + Orthophosphate (R08219, EC 2.9.1.1). Catalysed by L-seryl-tRNA(Ser) seleniumtransferase: Pden_0301.
Selenate => Adenylyl selenate. ATP + Selenate <=> Diphosphate + Adenylyl selenate (R04929, EC 2.7.7.4). Catalysed by bifunctional enzyme CysN/CysC: Pden_4396; sulfate adenylyltransferase subunit 2: Pden_4395.
L-Selenocysteine => L-Selenocystathionine. O-Phosphorylhomoserine + L-Selenocysteine <=> L-Selenocystathionine + Orthophosphate (R04944, EC 2.5.1.48). Catalysed by cystathionine gamma-synthase: Pden_5069.
L-Selenocystathionine => Selenohomocysteine. L-Selenocystathionine + H2O <=> Selenohomocysteine + Ammonia + Pyruvate (R04941, EC 4.4.1.13). Catalysed by cysteine-S-conjugate beta-lyase: Pden_0648.
Selenohomocysteine => L-Selenomethionine. Selenohomocysteine + 5-Methyltetrahydropteroyltri-L-glutamate <=> L-Selenomethionine + Tetrahydropteroyltri-L-glutamate (R09365, EC 2.1.1.13, 2.1.1.14). Catalysed by 5-methyltetrahydrofolate--homocysteine methyltransferase: Pden_1935, Pden_3952; 5-methyltetrahydropteroyltriglutamate--homocysteine methyltransferase: Pden_1355.
L-Selenomethionine => Selenomethionyl-tRNA(Met). ATP + L-Selenomethionine + tRNA(Met) <=> AMP + Diphosphate + Selenomethionyl-tRNA(Met) (R04773, EC 6.1.1.10). Catalysed by methionyl-tRNA synthetase: Pden_2045.
L-Selenocysteine => L-Selenocystathionine. O-Succinyl-L-homoserine + L-Selenocysteine <=> L-Selenocystathionine + Succinate (R04946, EC 2.5.1.48). Catalysed by cystathionine gamma-synthase: Pden_5069.
Selenite => Hydrogen selenide. Hydrogen selenide + 3 NADP+ + 3 H2O <=> Selenite + 3 NADPH + 5 H+ (R03596, EC 1.8.1.9). Catalysed by thioredoxin reductase (NADPH): Pden_2208.
Methylselenic acid => Methaneselenol. 2 NADPH + 2 H+ + Methylselenic acid <=> 2 NADP+ + 2 H2O + Methaneselenol (R09372, EC 1.8.1.9). Catalysed by thioredoxin reductase (NADPH): Pden_2208.

The pathway described above: Selenocompound metabolism - Paracoccus denitrificans
KEGG pathway pde00450
Class: Metabolism > Metabolism of other amino acids
